A KEGG organism pathway
Organism: Acinetobacter zhairuonensis (Prokaryotes > Bacteria > other Gammaproteobacteria > Acinetobacter)
Genes are placed on KEGG's reference pathway by orthology. The organism may not use every step.
Only part of this genome's gene assignments is listed here.

## Interactions and regulation (reference wiring, genes placed by orthology)
Key: -> activation, -| inhibition, => induced expression, =| repressed expression, --- binding, -+- dissociation, ..> indirect effect, -/- lost interaction, ... state change.
Orthophosphate is linked to phoR (relation type not given)
phoR -> phoB (phosphorylation)
Nitrogen is linked to glnL (relation type not given)
glnL -> glnG (phosphorylation)

## Genes
ACJQW4_12930: acetyl-CoA C-acetyltransferase [K00626; EC 2.3.1.9]
glnD (ACJQW4_16195): [protein-PII] uridylyltransferase [K00990; EC 2.7.7.59]
pilG (ACJQW4_08995): twitching motility two-component system response regulator PilG [K02657]
phoR (ACJQW4_05600): two-component system, OmpR family, phosphate regulon sensor histidine kinase PhoR [K07636; EC 2.7.13.3]
bfmS (ACJQW4_01620): two-component system, OmpR family, sensor histidine kinase RstB [K07639; EC 2.7.13.3]
phoB (ACJQW4_05605): two-component system, OmpR family, phosphate regulon response regulator PhoB [K07657]
ompR (ACJQW4_06285): two-component system, OmpR family, phosphate regulon response regulator OmpR [K07659]
glnL (ACJQW4_15155): two-component system, NtrC family, nitrogen regulation sensor histidine kinase GlnL [K07708; EC 2.7.13.3]
glnG (ACJQW4_15160): two-component system, NtrC family, nitrogen regulation response regulator GlnG [K07712]
crp (ACJQW4_10990): CRP/FNR family transcriptional regulator, cyclic AMP receptor protein [K10914]

This pathway is Two-component system - Acinetobacter zhairuonensis.
KEGG pathway azu02020
Class: Environmental Information Processing > Signal transduction

Two-component signal transduction systems enable bacteria to sense, respond, and adapt to changes in their environment or in their intracellular state. Each two-component system consists of a sensor protein-histidine kinase (HK) and a response regulator (RR). In the prototypical two-component pathway, the sensor HK phosphorylates its own conserved His residue in response to a signal(s) in the environment. Subsequently, the phosphoryl group of HK is transferred onto a specific Asp residue on the RR. The activated RR can then effect changes in cellular physiology, often by regulating gene expression. Two-component pathways thus often enable cells to sense and respond to stimuli by inducing changes in transcription.
